Organism: Canis lupus familiaris

Ligands in cell-cell communication lists:
- TNFSF9: listed by ConnectomeDB2025; inferred from the human pair; PMID 13130507, 8088337, 9045669

Receptor: TNFRSF9